Organism: Cyanidioschyzon merolae
Source: MapMan bin assignment (Mercator4 X4, Ensembl Plants 39)

Geranylgeranyltransferase (RGT) complex (1):
- CYME_CMT217C (Rab geranylgeranyltransferase, beta subunit)

GDP-dissociation inhibitor (1):
CYME_CML223C

MapMan bin: Vesicle trafficking > regulation of membrane tethering and fusion > RAB-GTPase membrane association
Identifier: 22.9.4
Parent bin: Vesicle trafficking > regulation of membrane tethering and fusion
Child terms with annotated genes: Vesicle trafficking > regulation of membrane tethering and fusion > RAB-GTPase membrane association > RAB-GTPase geranylgeranyltransferase (RGT) complex (1); Vesicle trafficking > regulation of membrane tethering and fusion > RAB-GTPase membrane association > RAB-GTPase GDP-dissociation inhibitor (RAB-GDI) (1)
